RNA processing > pre-mRNA splicing > U2-type-intron-specific major spliceosome > U4/U6 small nuclear ribonucleoprotein particle (snRNP)
Elaeis guineensis, MapMan bin assignment (PLAZA 5.0)

Identifier: 16.2.1.3
Parent bin: RNA processing > pre-mRNA splicing > U2-type-intron-specific major spliceosome
Child terms with annotated genes: RNA processing > pre-mRNA splicing > U2-type-intron-specific major spliceosome > U4/U6 small nuclear ribonucleoprotein particle (snRNP) > protein factor (PRPF3) (2); RNA processing > pre-mRNA splicing > U2-type-intron-specific major spliceosome > U4/U6 small nuclear ribonucleoprotein particle (snRNP) > protein factor (PRPF31) (2); RNA processing > pre-mRNA splicing > U2-type-intron-specific major spliceosome > U4/U6 small nuclear ribonucleoprotein particle (snRNP) > protein factor (NHP2L1/SNU13) (3)

RNA processing > pre-mRNA splicing > U2-type-intron-specific major spliceosome > U4/U6 small nuclear ribonucleoprotein particle (snRNP) > protein factor (PRPF3) (2):
p5.00_sc00027_p0074, p5.00_sc00136_p0011

RNA processing > pre-mRNA splicing > U2-type-intron-specific major spliceosome > U4/U6 small nuclear ribonucleoprotein particle (snRNP) > protein factor (PRPF31) (2):
p5.00_sc00042_p0094, p5.00_sc00005_p0138

RNA processing > pre-mRNA splicing > U2-type-intron-specific major spliceosome > U4/U6 small nuclear ribonucleoprotein particle (snRNP) > protein factor (NHP2L1/SNU13) (3):
- p5.00_sc00123_p0039
- p5.00_sc00011_p0107
- p5.00_sc00019_p0049
